Organism: Methyloligella halotolerans. Proteins placed by automatic annotation (unreviewed entries).

Sub-pathway: IMP from 5-formamido-1-(5-phospho-D-ribosyl)imidazole-4-carboxamide
Step 1 of 1: IMP cyclohydrolase (EC 3.5.4.10); phosphoribosylaminoimidazolecarboxamide formyltransferase (EC 2.1.2.3). Genes: purH (A7A08_01116, A0A1E2S0D8)
  IMP + H2O = 5-formamido-1-(5-phospho-D-ribosyl)imidazole-4-carboxamide [RHEA:18445]
  (6R)-10-formyltetrahydrofolate + 5-amino-1-(5-phospho-beta-D-ribosyl)imidazole-4-carboxamide = 5-formamido-1-(5-phospho-D-ribosyl)imidazole-4-carboxamide + (6S)-5,6,7,8-tetrahydrofolate [RHEA:22192]

Sub-pathway: N(1)-(5-phospho-D-ribosyl)glycinamide from 5-phospho-alpha-D-ribose 1-diphosphate
Step 2 of 2: phosphoribosylamine--glycine ligase (EC 6.3.4.13). Genes: purD (A7A08_01963, A0A1E2RY94)
  5-phospho-beta-D-ribosylamine + glycine + ATP = N(1)-(5-phospho-beta-D-ribosyl)glycinamide + ADP + phosphate + H(+) [RHEA:17453]

Sub-pathway: N(2)-formyl-N(1)-(5-phospho-D-ribosyl)glycinamide from N(1)-(5-phospho-D-ribosyl)glycinamide (10-formyl THF route)
Step 1 of 1: phosphoribosylglycinamide formyltransferase 1 (EC 2.1.2.2). Genes: purN (A7A08_02587, A0A1E2RW53)
  N(1)-(5-phospho-beta-D-ribosyl)glycinamide + (6R)-10-formyltetrahydrofolate = N(2)-formyl-N(1)-(5-phospho-beta-D-ribosyl)glycinamide + (6S)-5,6,7,8-tetrahydrofolate + H(+) [RHEA:15053]

Sub-pathway: 5-amino-1-(5-phospho-D-ribosyl)imidazole from N(2)-formyl-N(1)-(5-phospho-D-ribosyl)glycinamide
Step 1 of 2: phosphoribosylformylglycinamidine synthase (EC 6.3.5.3). Genes: purL (A7A08_00715, A0A1E2S366), purS (A7A08_00713, A0A1E2S3G9)
  N(2)-formyl-N(1)-(5-phospho-beta-D-ribosyl)glycinamide + L-glutamine + ATP + H2O = 2-formamido-N(1)-(5-O-phospho-beta-D-ribosyl)acetamidine + L-glutamate + ADP + phosphate + H(+) [RHEA:17129]
Step 1 of 2: phosphoribosylformylglycinamidine synthase (EC 6.3.5.3); glutaminase (EC 3.5.1.2). Genes: purQ (A7A08_00714, A0A1E2S3A5)
  N(2)-formyl-N(1)-(5-phospho-beta-D-ribosyl)glycinamide + L-glutamine + ATP + H2O = 2-formamido-N(1)-(5-O-phospho-beta-D-ribosyl)acetamidine + L-glutamate + ADP + phosphate + H(+) [RHEA:17129]
  L-glutamine + H2O = L-glutamate + NH4(+) [RHEA:15889]
Step 2 of 2: phosphoribosylformylglycinamidine cyclo-ligase (EC 6.3.3.1). Genes: purM (A7A08_02586, A0A1E2RW74)
  2-formamido-N(1)-(5-O-phospho-beta-D-ribosyl)acetamidine + ATP = 5-amino-1-(5-phospho-beta-D-ribosyl)imidazole + ADP + phosphate + H(+) [RHEA:23032]

Sub-pathway: 5-amino-1-(5-phospho-D-ribosyl)imidazole-4-carboxylate from 5-amino-1-(5-phospho-D-ribosyl)imidazole (N5-CAIR route)
Step 1 of 2: 5-(carboxyamino)imidazole ribonucleotide synthase (EC 6.3.4.18). Genes: purK (A7A08_01564, A0A1E2RZD8)
  5-amino-1-(5-phospho-beta-D-ribosyl)imidazole + hydrogencarbonate + ATP = 5-carboxyamino-1-(5-phospho-D-ribosyl)imidazole + ADP + phosphate + 2 H(+) [RHEA:19317]
Step 2 of 2: 5-(carboxyamino)imidazole ribonucleotide mutase (EC 5.4.99.18). Genes: purE (A7A08_01565, A0A1E2RZ97)
  5-carboxyamino-1-(5-phospho-D-ribosyl)imidazole + H(+) = 5-amino-1-(5-phospho-D-ribosyl)imidazole-4-carboxylate [RHEA:13193]

Sub-pathway: 5-amino-1-(5-phospho-D-ribosyl)imidazole-4-carboxamide from 5-amino-1-(5-phospho-D-ribosyl)imidazole-4-carboxylate
Step 1 of 2: phosphoribosylaminoimidazolesuccinocarboxamide synthase (EC 6.3.2.6). Genes: purC (A7A08_00712, A0A1E2S3H2)
  5-amino-1-(5-phospho-D-ribosyl)imidazole-4-carboxylate + L-aspartate + ATP = (2S)-2-[5-amino-1-(5-phospho-beta-D-ribosyl)imidazole-4-carboxamido]succinate + ADP + phosphate + 2 H(+) [RHEA:22628]
Step 2 of 2: adenylosuccinate lyase (EC 4.3.2.2). Genes: A7A08_00707 (A0A1E2S2Y5)
  N(6)-(1,2-dicarboxyethyl)-AMP = fumarate + AMP [RHEA:16853]
  (2S)-2-[5-amino-1-(5-phospho-beta-D-ribosyl)imidazole-4-carboxamido]succinate = 5-amino-1-(5-phospho-beta-D-ribosyl)imidazole-4-carboxamide + fumarate [RHEA:23920]

Pathway: IMP biosynthesis via de novo pathway (purine metabolism) in Methyloligella halotolerans.
